MapMan bin: Vesicle trafficking > target membrane tethering > COG (Conserved-Oligomeric Golgi) complex > COG2 component
Species: Ostreococcus lucimarinus
Database: MapMan bin assignment (Mercator4 X4, Ensembl Plants 39)
Identifier: 22.7.2.2
Parent bin: Vesicle trafficking > target membrane tethering > COG (Conserved-Oligomeric Golgi) complex

Genes assigned to this bin (1):
- OSTLU_34351 (predicted protein)
